Pag.B06G002909.1.v3.1
Organism: Populus alba x Populus glandulosa

Ligands in cell-cell communication lists:
- Pag.B12G001249.1.v3.1: listed by PlantPhoneDB; from orthologs